Urea degradation in Trametes coccinea BRFM310

Class: Nitrogen metabolism. Proteins placed by automatic annotation (unreviewed entries).

Sub-pathway: CO(2) and NH(3) from urea (urease route)
Step 1 of 1: urease (EC 3.5.1.5). Genes: PYCCODRAFT_1360188 (A0A1Y2J0D7)
  urea + 2 H2O + H(+) = hydrogencarbonate + 2 NH4(+) [RHEA:20557]
